Gut microbiome atlas model msp_0988: Arginine and proline metabolism
Organism: unclassified Oscillibacter (metagenomic species pangenome msp_0988)
19 reactions.
The model file names no subsystems; reactions are grouped by the subsystem or pathway that their identifiers have in BiGG, VMH, KEGG or MetaCyc, so a group may be only a fragment of its pathway.

- H2O + L-Arginine => NH3 + Citrulline in the cytosol. L-Arginine iminohydrolase (EC 3.5.3.6), no gene assigned.
- L-Arginine + H+ => CO2 + Agmatine in the cytosol. L-Arginine carboxy-lyase (EC 4.1.1.19), no gene assigned.
- H2O + Agmatine => NH3 + N-Carbamoylputrescine in the cytosol. Agmatine iminohydrolase (EC 3.5.3.12), no gene assigned.
- H2O + 2 H+ + N-Carbamoylputrescine => CO2 + NH3 + Putrescine in the cytosol. N-Carbamoylputrescine amidohydrolase (EC 3.5.1.53), no gene assigned.
- 2-Oxoglutarate + Putrescine <=> L-Glutamate + 4-Aminobutanal in the cytosol. putrescine:2-oxoglutarate aminotransferase (EC 2.6.1.29, 2.6.1.82), no gene assigned.
- ATP + L-Glutamate + H+ <=> ADP + L-Glutamyl 5-phosphate in the cytosol. ATP:L-glutamate 5-phosphotransferase (EC 2.7.2.11), no gene assigned.
- NADP + Phosphate + L-Glutamate5-semialdehyde <=> NADPH + L-Glutamyl 5-phosphate in the cytosol. L-Glutamate-5-semialdehyde:NADP+ 5-oxidoreductase (phosphorylationg) (EC 1.2.1.41), no gene assigned.
- H2O + NAD + 4-Aminobutanal => NADH + 2 H+ + GABA in the cytosol. 4-aminobutanal:NAD+ 1-oxidoreductase (EC 1.2.1.19, 1.2.1.3), no gene assigned.
- Ornithine => NH3 + H+ + L-Proline in the cytosol. L-Ornithine ammonia-lyase(cyclizing) (EC 4.3.1.12), no gene assigned.
- NAD + L-Proline <=> NADH + H+ + 1-Pyrroline-5-carboxylate in the cytosol. L-Proline:NAD+ 5-oxidoreductase (EC 1.5.1.2), no gene assigned.
- NADP + L-Proline <=> NADPH + H+ + 1-Pyrroline-5-carboxylate in the cytosol. L-Proline:NADP+ 5-oxidoreductase (EC 1.5.1.2), no gene assigned.
- Ornithine + Carbamoylphosphate => Phosphate + 2 H+ + Citrulline in the cytosol. Carbamoyl-phosphate:L-ornithine carbamoyltransferase (EC 2.1.3.3), no gene assigned.
- ATP + H+ + N-Acetyl-L-glutamate <=> ADP + n-acetylglutamyl-phosphate in the cytosol. ATP:N-acetyl-L-glutamate 5-phosphotransferase (EC 2.7.2.8), no gene assigned.
- NADP + Phosphate + 2-Acetamido-5-oxopentanoate <=> NADPH + n-acetylglutamyl-phosphate in the cytosol. N-Acetyl-L-glutamate-5-semialdehyde:NADP+ 5-oxidoreductase (EC 1.2.1.38), no gene assigned.
- H2O + 4-Guanidinobutanamide => NH3 + 4-Guanidinobutanoate in the cytosol. 4-Guanidinobutanamide amidohydrolase (EC 3.5.1.4), no gene assigned.
- 2 H2O + ATP + N-Methylhydantoin => ADP + Phosphate + 2 H+ + N-Carbamoylsarcosine in the cytosol. N-Methylimidazolidine-2,4-dione amidohydrolase (ATP-hydrolysing) (EC 3.5.2.14), no gene assigned.
- NAD + trans-4-Hydroxy-L-proline <=> NADH + H+ + 3-Hydroxy-L-1-pyrroline-5-carboxylate in the cytosol. trans-4-Hydroxy-L-proline:NAD+ 5-oxidoreductase (EC 1.5.1.2, 1.5.1.12), no gene assigned.
- NADP + trans-4-Hydroxy-L-proline <=> NADPH + H+ + 3-Hydroxy-L-1-pyrroline-5-carboxylate in the cytosol. trans-4-Hydroxy-L-proline:NADP+ 5-oxidoreductase (EC 1.5.1.2, 1.5.1.12), no gene assigned.
- Carbamoylphosphate + N-Acetylornithine => Phosphate + 2 H+ + N-Acetyl-L-citrulline in the cytosol. carbamoyl-phosphate:N2-acetyl-L-ornithine carbamoyltransferase (EC 2.1.3.9), no gene assigned.